Organism: Phaeobacter gallaeciensis DSM 26640, genome GCF_000511385.1 (Alphaproteobacteria); 3 of 37 orthologous groups of one pathway present.

- MltE, Lytic murein transglycosylase or regulatory protein (may contain LysM/invasin domain), includes type III secretion system proteins IagB/IpgF/YsaH (COG0741): GAL_RS02605 (WP_040104237.1, 652 aa), GAL_RS05395 (WP_040103934.1, 377 aa), GAL_RS05415 (WP_024096579.1, 192 aa), GAL_RS07455 (WP_024096975.1, 156 aa), GAL_RS09705 (WP_024097408.1, 194 aa), GAL_RS14125 (WP_024098246.1, 309 aa), GAL_RS17800 (WP_024098944.1, 266 aa), GAL_RS19620 (WP_040104432.1, 362 aa), GAL_RS19640 (WP_024099342.1, 204 aa), GAL_RS22920 (WP_024099670.1, 371 aa)
- SctN, Flagellar biosynthesis/Type III secretion system ATPase FliI/YscN/InvC/EscN, SctN family (COG1157): GAL_RS17870 (WP_024098955.1, 442 aa)
- SctQ, Flagellar biosynthesis/Type III secretion system protein FliN/YscQ/SpaO/HrcQ, SctQ family (COG1886): GAL_RS17760 (WP_024098936.1, 98 aa)
Not found in this genome: FlgN (COG3418), LcrH (COG6021), LcrQ (COG6030), SctA (COG6009), SctB (COG6010), SctD (COG6011), SctE (COG5613), SctF (COG6012), SctG (COG3126), SctI (COG6013), SctJ (COG4669), SctK (COG6014), SctL (COG1317), SctO (COG6015), SctP (COG6016), SctR (COG4790), SctS (COG4794), SctT (COG4791), SctU (COG4792), SctV (COG4789), SctW (COG6017), SycN (COG6023), TyeA (COG6024), YlqH (COG2257), YopE (COG6025), YopH (COG5599), YopM (COG4886), YopP (COG6026), YopR (COG6028), YopT (COG6029), YscB (COG6020), YscE (COG6019), YscG (COG6018), YscX (COG6022)

Pathway or system: Type III secretion system.
